Organism: Marinobacter salinus. Proteins placed by automatic annotation (unreviewed entries).

Member: glucose-1-phosphate adenylyltransferase (EC 2.7.7.27). Genes: glgC (BKP64_05600, A0A1D9GJ77)
  alpha-D-glucose 1-phosphate + ATP + H(+) = ADP-alpha-D-glucose + diphosphate [RHEA:12120]
Member: starch synthase (EC 2.4.1.21). Genes: glgA (BKP64_05590, A0A1D9GJL8)
  [(1->4)-alpha-D-glucosyl](n) + ADP-alpha-D-glucose = [(1->4)-alpha-D-glucosyl](n+1) + ADP + H(+) [RHEA:18189]
Other members. Genes: glgB (BKP64_05595, A0A1D9GJ57)

Pathway: glycogen biosynthesis (glycan biosynthesis) in Marinobacter salinus.
